# Secondary metabolism > terpenoids > carotenoid biosynthesis > xanthophylls > carotenoid hydroxylase activities > carotenoid hydroxylase

Organism: Oryza sativa ssp. indica
Source: MapMan bin assignment (PLAZA 5.0)

Genes assigned to this bin (1):
- OsR498G0203064100.01

Identifier: 9.1.6.2.1.4
Parent bin: Secondary metabolism > terpenoids > carotenoid biosynthesis > xanthophylls > carotenoid hydroxylase activities
